Pathway: Glycerolipid metabolism - Chondromyces crocatus
KEGG pathway ccro00561
Organism: Chondromyces crocatus (Prokaryotes > Bacteria > Myxococcota > Chondromyces)
Genes are placed on KEGG's reference pathway by orthology. The organism may not use every step.
Class: Metabolism > Lipid metabolism

[Acylglycerol degradation (module M00098, partly present)]
1) Triacylglycerol => 1,2-Diacyl-sn-glycerol. Triacylglycerol + H2O <=> 1,2-Diacyl-sn-glycerol + Fatty acid (R02250, EC 3.1.1.3). Catalysed by triacylglycerol lipase: CMC5_084230.
2) 1,2-Diacyl-sn-glycerol => 1-Acylglycerol. 1,2-Diacyl-sn-glycerol + H2O <=> 1-Acylglycerol + Fatty acid (R02687, EC 3.1.1.3). Catalysed by triacylglycerol lipase: CMC5_084230.
3) 1-Acylglycerol => Glycerol. Reaction R01351. No gene is listed for this step.

[Further reactions]
- sn-Glycerol 3-phosphate => 1-Acyl-sn-glycerol 3-phosphate. sn-Glycerol 3-phosphate + Acyl-CoA <=> 1-Acyl-sn-glycerol 3-phosphate + CoA (R00851, EC 2.3.1.15). Catalysed by glycerol-3-phosphate O-acyltransferase: CMC5_007020, plsB (CMC5_011390).
- 1-Acyl-sn-glycerol 3-phosphate => Phosphatidate. Phosphatidate + CoA <=> 1-Acyl-sn-glycerol 3-phosphate + Acyl-CoA (R02241, EC 2.3.1.51). Catalysed by 1-acyl-sn-glycerol-3-phosphate acyltransferase: CMC5_000670, CMC5_041690, CMC5_043620.
- Glycerol => sn-Glycerol 3-phosphate. ATP + Glycerol <=> ADP + sn-Glycerol 3-phosphate (R00847, EC 2.7.1.30). Catalysed by glycerol kinase: glpK (CMC5_009350).
- 1,2-Diacyl-sn-glycerol => Phosphatidate. ATP + 1,2-Diacyl-sn-glycerol <=> ADP + Phosphatidate (R02240, EC 2.7.1.107). Catalysed by diacylglycerol kinase (ATP): dgkA (CMC5_002650), CMC5_071360, CMC5_075650, CMC5_076130.
- D-Glyceraldehyde <=> D-Glycerate. D-Glyceraldehyde + NAD+ + H2O <=> D-Glycerate + NADH + H+ (R01752, EC 1.2.1.3). Catalysed by aldehyde dehydrogenase (NAD+): aldA (CMC5_010990), aldA (CMC5_030260), aldA (CMC5_069450).
- D-Glycerate => 2-Phospho-D-glycerate. D-Glycerate + ATP <=> 2-Phospho-D-glycerate + ADP (R08572, EC 2.7.1.165). Catalysed by glycerate 2-kinase: CMC5_043340.
- Glycerol <=> D-Glyceraldehyde. Glycerol + NADP+ <=> D-Glyceraldehyde + NADPH + H+ (R01041, EC 1.1.1.2). Catalysed by alcohol dehydrogenase (NADP+): adhP (CMC5_023160), adhP (CMC5_049630), CMC5_056740, adhP (CMC5_072800).

[Compounds on the reference map, across all species]
UDP-glucose; Acyl-CoA; sn-Glycerol 3-phosphate; D-Glucose 1-phosphate; Glycerone phosphate; Glycerol; Fatty acid; Acyl-[acyl-carrier protein]; Glycerone; 3-Phospho-D-glycerate; D-Glycerate; Phosphatidate; Triacylglycerol; D-Glyceraldehyde; 2-Phospho-D-glycerate; 1,2-Diacyl-sn-glycerol; 1-Acyl-sn-glycerol 3-phosphate; 3-Hydroxypropanal; 1-Acylglycerol; Acyl phosphate; Propane-1,3-diol; 1,2-Diacyl-3-beta-D-galactosyl-sn-glycerol; 3-D-Glucosyl-1,2-diacylglycerol; 2-Acyl-3-O-(beta-D-galactosyl)-sn-glycerol; 1,2-Diacyl-3-[3-(alpha-D-N-acetylneuraminyl)-beta-D-galactosyl]-sn-glycerol; 3-beta-D-Galactosyl-sn-glycerol; Digalactosyl-diacylglycerol; Acyl1-monogalactosyl-diacylglycerol; Diglucosyldiacylglycerol; Glycerophosphoglycoglycerolipid; Lipoteichoic acid; 1,2-Diacyl-3-alpha-D-glucosyl-sn-glycerol; alpha-Kojibiosyldiacylglycerol; UDP-6-sulfoquinovose; Sulfoquinovosyldiacylglycerol; Glycerophosphoglycoglycerolipid; Lipoteichoic acid; 1,2-Diacyl-3-O-[beta-D-galactosyl-(1->6)-beta-D-galactosyl]-sn-glycerol

[Related pathways]
- Glycolysis / Gluconeogenesis; Fatty acid degradation; Glycerophospholipid metabolism
